Pathway: Propanoate metabolism - Coprococcus eutactus
KEGG pathway cev00640
Organism: Coprococcus eutactus (Prokaryotes > Bacteria > Clostridia > Coprococcus)
Derived from the reference map by orthology, which does not show that the pathway is active here.
Class: Metabolism > Carbohydrate metabolism

## Reactions
* Propanoyl-CoA <=> Propenoyl-CoA. Electron-transferring flavoprotein + Propanoyl-CoA <=> Reduced electron-transferring flavoprotein + Propenoyl-CoA (R04432, EC 1.3.8.1). Catalysed by butyryl-CoA dehydrogenase: LK421_13475.
* Oxaloacetate + Propanoyl-CoA <=> 2-Methylcitrate. 2-Methylcitrate + CoA <=> Propanoyl-CoA + Oxaloacetate + H2O (R00931, EC 2.3.3.5). Catalysed by 2-methylcitrate synthase: LK421_08905, LK421_10000.
* Propanoyl-CoA <=> Propionyladenylate. Propionyladenylate + CoA <=> AMP + Propanoyl-CoA (R00926, EC 6.2.1.1). Catalysed by acetyl-CoA synthetase: LK421_05995.
* Propionyladenylate <=> Propanoate. ATP + Propanoate <=> Diphosphate + Propionyladenylate (R01354, EC 6.2.1.1). Catalysed by acetyl-CoA synthetase: LK421_05995.
* Propanoyl-CoA => 2-Oxobutanoate. 2 Oxidized ferredoxin + 2-Oxobutanoate + CoA <=> 2 Reduced ferredoxin + Propanoyl-CoA + CO2 + 2 H+ (R01199, EC 1.2.7.1). Catalysed by pyruvate ferredoxin oxidoreductase alpha subunit: porA (LK421_02440); pyruvate ferredoxin oxidoreductase beta subunit: LK421_02445; pyruvate ferredoxin oxidoreductase delta subunit: LK421_02435; pyruvate ferredoxin oxidoreductase gamma subunit: LK421_02430.
* Propanoyl phosphate <=> Propanoyl-CoA. Propanoyl-CoA + Orthophosphate <=> Propanoyl phosphate + CoA (R00921, EC 2.3.1.8). Catalysed by phosphate acetyltransferase: pta (LK421_00180).
* 2-Oxobutanoate <=> Propanoyl-CoA. 2-Oxobutanoate + CoA <=> Propanoyl-CoA + Formate (R06987, EC 2.3.1.54). Catalysed by formate C-acetyltransferase: pflB (LK421_13010).
* Propanoate <=> Propanoyl-CoA. Acetyl-CoA + Propanoate <=> Acetate + Propanoyl-CoA (R00928, EC 2.8.3.1). Catalysed by propionate CoA-transferase: LK421_09435.
* Propanoate <=> Propanoyl phosphate. ATP + Propanoate <=> ADP + Propanoyl phosphate (R01353, EC 2.7.2.1). Catalysed by acetate kinase: LK421_00185.
* 2-Hydroxybutanoic acid <=> 2-Oxobutanoate. 2-Hydroxybutanoic acid + NAD+ <=> 2-Oxobutanoate + NADH + H+ (R01000, EC 1.1.1.27). Catalysed by L-lactate dehydrogenase: LK421_11820.
* Glycerone phosphate => Methylglyoxal. Glycerone phosphate <=> Methylglyoxal + Orthophosphate (R01016, EC 4.2.3.3). Catalysed by methylglyoxal synthase: LK421_00380, LK421_08095.
* Propane-1,2-diol <=> (S)-Lactaldehyde. Propane-1,2-diol + NAD+ <=> (S)-Lactaldehyde + NADH + H+ (R02257, EC 1.1.1.77). Catalysed by lactaldehyde reductase: fucO (LK421_07425).
* (S)-Lactate <=> Lactoyl-CoA. Lactoyl-CoA + Propanoate <=> (S)-Lactate + Propanoyl-CoA (R01449, EC 2.8.3.1). Catalysed by propionate CoA-transferase: LK421_09435.

## Compounds on the reference map, across all species
Acetyl-CoA; Succinate; Thiamin diphosphate; Malonyl-CoA; Succinyl-CoA; beta-Alanine; Propanoyl-CoA; 2-Oxobutanoate; Glycerone phosphate; Propanoate; (S)-Lactate; 3-Oxopropanoate; (S)-Lactaldehyde; Propanal; Acrylic acid; Methylglyoxal; Propane-1,2-diol; (S)-Methylmalonyl-CoA; Propynoate; Lactoyl-CoA; Propenoyl-CoA; 3-Hydroxypropanoate; (R)-Methylmalonyl-CoA; Methylmalonate; 2-Methylcitrate; beta-Alanyl-CoA; Propanoyl phosphate; (Z)-But-2-ene-1,2,3-tricarboxylate; (2S,3R)-3-Hydroxybutane-1,2,3-tricarboxylate; Hydroxyacetone; 3-Hydroxypropionyl-CoA; Propane-1-ol; Propionyladenylate; 2-Hydroxybutanoic acid; 3-Oxopropionyl-CoA; (S)-Methylmalonate semialdehyde; Enzyme N6-(lipoyl)lysine; Enzyme N6-(dihydrolipoyl)lysine; 2-(alpha-Hydroxypropyl)thiamine diphosphate; Enzyme N6-(S-propyldihydrolipoyl)lysine; 2-Methyl-trans-aconitate

## Related pathways
* Glycolysis / Gluconeogenesis; Citrate cycle (TCA cycle); Glycine, serine and threonine metabolism; Cysteine and methionine metabolism; Valine, leucine and isoleucine degradation; beta-Alanine metabolism; Pyruvate metabolism; C5-Branched dibasic acid metabolism; Pantothenate and CoA biosynthesis
